Organism: Populus trichocarpa
Source: MapMan bin assignment (PLAZA 5.0)

LysM receptor kinase (3):
LOC7477999 LOC18099328 LOC7479122

Factor (1):
LOC7482367

Infection-specific kinase (2):
- LOC7483484 (probable inactive receptor kinase At2g26730)
- LOC7457719 (probable inactive receptor kinase At2g26730)

LysM receptor kinase (4):
- LOC7473444 (serine/threonine receptor-like kinase NFP)
- LOC7498045 (serine/threonine receptor-like kinase NFP)
- LOC18099330 (serine/threonine receptor-like kinase NFP)
- LOC7473142 (serine/threonine receptor-like kinase NFP)

Receptor kinase (1):
- LOC7465565 (nodulation receptor kinase)

Calcium cation channel (6):
- LOC7498107 (ion channel CASTOR)
- LOC7498043 (putative ion channel POLLUX-like 2)
- LOC18104601 (ion channel CASTOR)
- LOC18111175 (ion channel DMI1)
- LOC7473445 (putative ion channel POLLUX-like 2)
- LOC18098313 (ion channel DMI1)

CCaMK-IPD3 kinase complex (4):
- LOC18102794 (calcium and calcium/calmodulin-dependent serine/threonine-protein kinase)
- LOC7465475 (protein CYCLOPS)
- LOC7483284 (protein CYCLOPS)
- Potri.008G011541

NSP1-NSP2 nodulation initiation complex (4):
LOC7463170, LOC7478102, LOC7469140, LOC7478350

Transcription factor (10):
- LOC18096346 (ethylene-responsive transcription factor RAP2-12)
- LOC7460712 (ethylene-responsive transcription factor ERN1)
- LOC7461361 (ethylene-responsive transcription factor ERN1)
- LOC7464901 (uncharacterized LOC7464901)
- LOC7469885 (ethylene-responsive transcription factor ERN1)
- LOC7483245 (ethylene-responsive transcription factor ERN1)
- LOC7495994 (ethylene-responsive transcription factor ERN1)
- Potri.001G453100
- Potri.011G148900
- Potri.013G056700

Transcription factor (12):
LOC112324761, LOC18098145, LOC7469575, LOC7477839, LOC7478659, LOC7478745, LOC7481691, LOC7481692, LOC7483964, LOC7485639, LOC7496857, LOC7497869

Ubiquitin E3 ligase (3):
LOC7476297, LOC7493976, LOC7490648

MapMan bin: External stimuli response > symbiont > symbiosis signalling pathway
Identifier: 26.10.1
Parent bin: External stimuli response > symbiont
Child terms with annotated genes: External stimuli response > symbiont > symbiosis signalling pathway > LysM receptor kinase (NFR1/LYK3) (3); External stimuli response > symbiont > symbiosis signalling pathway > symbiosis factor (VAPYRIN) (1); External stimuli response > symbiont > symbiosis signalling pathway > infection-specific kinase (RINRK) (2); External stimuli response > symbiont > symbiosis signalling pathway > LysM receptor kinase (NFR5/NFP) (4); External stimuli response > symbiont > symbiosis signalling pathway > receptor kinase (SymRK/DMI2) (1); External stimuli response > symbiont > symbiosis signalling pathway > calcium cation channel (DMI1/Pollux/Castor) (6); External stimuli response > symbiont > symbiosis signalling pathway > CCaMK-IPD3 kinase complex (4); External stimuli response > symbiont > symbiosis signalling pathway > NSP1-NSP2 nodulation initiation complex (4); External stimuli response > symbiont > symbiosis signalling pathway > transcription factor (ERN1) (10); External stimuli response > symbiont > symbiosis signalling pathway > transcription factor (NIN) (12); External stimuli response > symbiont > symbiosis signalling pathway > ubiquitin E3 ligase (CERBERUS/LIN) (3)
